Murein Recycling in Bacillus solani FJAT 18043
Subsystem of EMBL GEMs Bacillus solani FJAT 18043, a genome-scale metabolic model of Bacillus solani FJAT 18043. It holds 10 reactions and 7 genes.
The model file names no subsystems; reactions are grouped by the subsystem or pathway that their identifiers have in BiGG, VMH, KEGG or MetaCyc, so a group may be only a fragment of its pathway.

1. Murein D,D-endopeptidase (murein5px4p) (periplasm) (MDDEP3pp)
   H2O + Two disacharide linked murein units, pentapeptide crosslinked tetrapeptide (A2pm->D-ala) (middle of chain) -> Two linked disacharide pentapeptide and tetrapeptide murein units (uncrosslinked, middle of chain)  (periplasm)
   Genes: WP_053476083.1

2. Murein D,D-endopeptidase (murein4px4px4p) (periplasm) (MDDEP4pp)
   H2O + Three disacharide linked murein units (tetrapeptide crosslinked tetrapeptide (A2pm->D-ala) & tetrapeptide corsslinked tetrapeptide (A2pm->D-ala)) (middle of chain) -> Three disacharide linked murein units (tetrapeptide crosslinked tetrapeptide (A2pm->D-ala), one uncrosslinked tetrapaptide) (middle of chain)  (periplasm)
   Genes: WP_053476083.1

3. Murein lytic transglycosylase (murein4px4p4p) (periplasm) (MLTGY4pp)
   Three disacharide linked murein units (tetrapeptide crosslinked tetrapeptide (A2pm->D-ala), one uncrosslinked tetrapaptide) (middle of chain) -> N-Acetyl-D-glucosamine(anhydrous)N-Acetylmuramyl-tetrapeptide + Two disacharide linked murein units, tetrapeptide corsslinked tetrapeptide (A2pm->D-ala) (middle of chain)  (periplasm)
   Genes: WP_053475266.1 or WP_053478646.1

4. N-Acetyl-D-glucosamine(anhydrous)N-Acetylmuramyl-tetrapeptide L,D-carboxypeptidase (periplasmic) (AGM4PCPpp)
   N-Acetyl-D-glucosamine(anhydrous)N-Acetylmuramyl-tetrapeptide + H2O -> D-Alanine + N-Acetyl-D-glucosamine(anhydrous)N-Acetylmuramyl-tripeptide  (periplasm)

5. N-Acetyl-D-glucosamine(anhydrous)N-Acetylmuramyl-tripeptide amidase (periplasm) (AGM3PApp)
   N-Acetyl-D-glucosamine(anhydrous)N-Acetylmuramyl-tripeptide + H2O -> L-alanine-D-glutamate-meso-2,6-diaminoheptanedioate + N-Acetyl-D-glucosamine(anhydrous)N-Acetylmuramic acid  (periplasm)

6. Murein D,D-endopeptidase (murein4px4p) (periplasm) (MDDEP1pp)
   H2O + Two disacharide linked murein units, tetrapeptide corsslinked tetrapeptide (A2pm->D-ala) (middle of chain) -> Two linked disacharide tetrapeptide murein units (uncrosslinked, middle of chain)  (periplasm)
   Genes: WP_053476083.1

7. Murein lytic transglycosylase (murein4p4p) (periplasm) (MLTGY1pp)
   Two linked disacharide tetrapeptide murein units (uncrosslinked, middle of chain) -> 2 N-Acetyl-D-glucosamine(anhydrous)N-Acetylmuramyl-tetrapeptide  (periplasm)
   Genes: WP_053475266.1 or WP_053478646.1

8. Murein L,D-endopeptidase (murein5px3p) (periplasm) (MLDEP2pp)
   H2O + Two disacharide linked murein units, pentapeptide corsslinked tripeptide (A2pm->A2pm) (middle of chain) -> Two linked disacharide pentapeptide and tripeptide murein units (uncrosslinked, middle of chain)  (periplasm)
   Genes: WP_053475712.1 or WP_053477306.1 or WP_053478572.1 or WP_056685596.1

9. Murein lytic transglycosylase (murein4p3p) (periplasm) (MLTGY2pp)
   Two linked disacharide tetrapeptide and tripeptide murein units (uncrosslinked, middle of chain) -> N-Acetyl-D-glucosamine(anhydrous)N-Acetylmuramyl-tripeptide + N-Acetyl-D-glucosamine(anhydrous)N-Acetylmuramyl-tetrapeptide  (periplasm)
   Genes: WP_053475266.1 or WP_053478646.1

10. Murein lytic transglycosylase (murein3p3p) (periplasm) (MLTGY3pp)
   Two linked disacharide tripeptide murein units (uncrosslinked, middle of chain) -> 2 N-Acetyl-D-glucosamine(anhydrous)N-Acetylmuramyl-tripeptide  (periplasm)
   Genes: WP_053475266.1 or WP_053478646.1

Genes: WP_053476083.1, WP_053475712.1, WP_053477306.1, WP_053478572.1, WP_056685596.1, WP_053475266.1, WP_053478646.1